Phenylalanine metabolism - Cupriavidus pinatubonensis JMP134
KEGG pathway reu00360
Organism: Cupriavidus pinatubonensis JMP134 (Prokaryotes > Bacteria > Betaproteobacteria > Cupriavidus)
Projected from a reference pathway through KEGG orthologs, so not all of it need apply to this organism.
Class: Metabolism > Amino acid metabolism

[Trans-cinnamate degradation, trans-cinnamate => acetyl-CoA (module M00545, complete in this genome)]
(1) trans-Cinnamate => cis-3-(3-Carboxyethenyl)-3,5-cyclohexadiene-1,2-diol. trans-Cinnamate + Oxygen + NADH + H+ <=> cis-3-(3-Carboxyethenyl)-3,5-cyclohexadiene-1,2-diol + NAD+ (R06783, EC 1.14.12.19). Catalysed by 3-phenylpropionate/trans-cinnamate dioxygenase ferredoxin reductase component: Reut_A1474, Reut_B3777, Reut_B4722, Reut_C6322; 3-phenylpropionate/trans-cinnamate dioxygenase ferredoxin component: Reut_B3778.
(2) cis-3-(3-Carboxyethenyl)-3,5-cyclohexadiene-1,2-diol => trans-2,3-Dihydroxycinnamate. Reaction R06785. No gene is listed for this step.
(3) From the substrate of step 1: trans-Cinnamate => trans-3-Hydroxycinnamate. Reaction R06781. No gene is listed for this step.
(4) trans-3-Hydroxycinnamate => trans-2,3-Dihydroxycinnamate. trans-3-Hydroxycinnamate + Oxygen + NADH + H+ <=> trans-2,3-Dihydroxycinnamate + H2O + NAD+ (R06787, EC 1.14.13.127). Catalysed by 3-(3-hydroxy-phenyl)propionate hydroxylase: Reut_A0270, Reut_B4218, Reut_B5321, Reut_B5808.
(5) trans-2,3-Dihydroxycinnamate => 2-Hydroxy-6-ketononatrienedioate. trans-2,3-Dihydroxycinnamate + Oxygen <=> 2-Hydroxy-6-ketononatrienedioate (R06788, EC 1.13.11.16). Catalysed by 2,3-dihydroxyphenylpropionate 1,2-dioxygenase: Reut_A0271.
(6) 2-Hydroxy-6-ketononatrienedioate => 2-Hydroxy-2,4-pentadienoate. 2-Hydroxy-6-ketononatrienedioate + H2O <=> 2-Hydroxy-2,4-pentadienoate + Fumarate (R06789, EC 3.7.1.14). Catalysed by 2-hydroxy-6-oxonona-2,4-dienedioate hydrolase: Reut_A0274.
(7) 2-Hydroxy-2,4-pentadienoate => 4-Hydroxy-2-oxopentanoate. 2-Hydroxy-2,4-pentadienoate + H2O <=> 4-Hydroxy-2-oxopentanoate (R02601, EC 4.2.1.80). Catalysed by 2-keto-4-pentenoate hydratase: Reut_A0272, Reut_B5220, Reut_B5499.
(8) 4-Hydroxy-2-oxopentanoate => Acetaldehyde. Acetaldehyde + Pyruvate <=> 4-Hydroxy-2-oxopentanoate (R00750, EC 4.1.3.39). Catalysed by 4-hydroxy 2-oxovalerate aldolase: Reut_B5823.
(9) Acetaldehyde <=> Acetyl-CoA. Acetaldehyde + CoA + NAD+ <=> Acetyl-CoA + NADH + H+ (R00228, EC 1.2.1.10). Catalysed by acetaldehyde dehydrogenase: Reut_B5824.

[Phenylacetate degradation, phenylaxetate => acetyl-CoA/succinyl-CoA (module M00878, partly present)]
(1) Phenylacetic acid => Phenylacetyl-CoA. ATP + Phenylacetic acid + CoA <=> AMP + Diphosphate + Phenylacetyl-CoA (R02539, EC 6.2.1.30). Catalysed by phenylacetate-CoA ligase: Reut_A3017, Reut_B3741.
(2) Phenylacetyl-CoA => 2-(1,2-Epoxy-1,2-dihydrophenyl)acetyl-CoA. Phenylacetyl-CoA + Oxygen + NADPH + H+ <=> 2-(1,2-Epoxy-1,2-dihydrophenyl)acetyl-CoA + H2O + NADP+ (R09838, EC 1.14.13.149). Catalysed by ring-1,2-phenylacetyl-CoA epoxidase subunit PaaA: Reut_A3206, Reut_B3735; ring-1,2-phenylacetyl-CoA epoxidase subunit PaaB: Reut_A3207, Reut_B3736; ring-1,2-phenylacetyl-CoA epoxidase subunit PaaC: Reut_A3208, Reut_B3737; ring-1,2-phenylacetyl-CoA epoxidase subunit PaaD: Reut_A3209, Reut_B3738; ring-1,2-phenylacetyl-CoA epoxidase subunit PaaE: Reut_A3210, Reut_B3739.
(3) 2-(1,2-Epoxy-1,2-dihydrophenyl)acetyl-CoA <=> 2-Oxepin-2(3H)-ylideneacetyl-CoA (R09837, EC 5.3.3.18). Catalysed by 2-(1,2-epoxy-1,2-dihydrophenyl)acetyl-CoA isomerase: Reut_A3015, Reut_A3282.
(4) 2-Oxepin-2(3H)-ylideneacetyl-CoA => 3-Oxo-5,6-dehydrosuberyl-CoA semialdehyde. Reaction R09836. No gene is listed for this step.
(5) 3-Oxo-5,6-dehydrosuberyl-CoA semialdehyde => 3-Oxo-5,6-dehydrosuberyl-CoA. Reaction R09820. No gene is listed for this step.
(6) 3-Oxo-5,6-dehydrosuberyl-CoA => 5-Carboxy-2-pentenoyl-CoA. 3-Oxo-5,6-dehydrosuberyl-CoA + CoA <=> 5-Carboxy-2-pentenoyl-CoA + Acetyl-CoA (R09839, EC 2.3.1.223). Catalysed by 2-(1,2-epoxy-1,2-dihydrophenyl)acetyl-CoA isomerase: Reut_A3015, Reut_A3282.
(7) 5-Carboxy-2-pentenoyl-CoA => (3S)-3-Hydroxyadipyl-CoA. 5-Carboxy-2-pentenoyl-CoA + H2O <=> (3S)-3-Hydroxyadipyl-CoA (R06942, EC 4.2.1.17). Catalysed by enoyl-CoA hydratase: Reut_A3010.
(8) (3S)-3-Hydroxyadipyl-CoA => 3-Oxoadipyl-CoA. (3S)-3-Hydroxyadipyl-CoA + NAD+ <=> 3-Oxoadipyl-CoA + NADH + H+ (R06941, EC 1.1.1.157). Catalysed by 3-hydroxybutyryl-CoA dehydrogenase: Reut_A0255, Reut_A1010, Reut_B3956, Reut_C6280, Reut_C6369.
(9) 3-Oxoadipyl-CoA => Succinyl-CoA. Reaction R00829. No gene is listed for this step.

[Further reactions]
* 3-(2,3-Dihydroxyphenyl)propanoate => 2-Hydroxy-6-oxonona-2,4-diene-1,9-dioate. 3-(2,3-Dihydroxyphenyl)propanoate + Oxygen <=> 2-Hydroxy-6-oxonona-2,4-diene-1,9-dioate (R04376, EC 1.13.11.16). Catalysed by 2,3-dihydroxyphenylpropionate 1,2-dioxygenase: Reut_A0271.
* 2-Hydroxy-6-oxonona-2,4-diene-1,9-dioate => Succinate + 2-Hydroxy-2,4-pentadienoate. 2-Hydroxy-2,4-pentadienoate + Succinate <=> 2-Hydroxy-6-oxonona-2,4-diene-1,9-dioate + H2O (R02603, EC 3.7.1.14). Catalysed by 2-hydroxy-6-oxonona-2,4-dienedioate hydrolase: Reut_A0274.
* 3-(3-Hydroxyphenyl)propanoic acid => 3-(2,3-Dihydroxyphenyl)propanoate. 3-(3-Hydroxyphenyl)propanoic acid + Oxygen + NADH + H+ <=> 3-(2,3-Dihydroxyphenyl)propanoate + H2O + NAD+ (R06786, EC 1.14.13.127). Catalysed by 3-(3-hydroxy-phenyl)propionate hydroxylase: Reut_A0270, Reut_B4218, Reut_B5321, Reut_B5808.
* Phenylpropanoate => cis-3-(Carboxy-ethyl)-3,5-cyclo-hexadiene-1,2-diol. Phenylpropanoate + Oxygen + NADH + H+ <=> cis-3-(Carboxy-ethyl)-3,5-cyclo-hexadiene-1,2-diol + NAD+ (R06782, EC 1.14.12.19). Catalysed by 3-phenylpropionate/trans-cinnamate dioxygenase ferredoxin reductase component: Reut_A1474, Reut_B3777, Reut_B4722, Reut_C6322; 3-phenylpropionate/trans-cinnamate dioxygenase ferredoxin component: Reut_B3778.
* Phenylacetyl-CoA => Phenylacetic acid. Phenylacetyl-CoA + H2O <=> Phenylacetic acid + CoA (R09840, EC 3.1.2.-). Catalysed by acyl-CoA thioesterase: Reut_A3016.
* Phenyllactate <=> Phenylpyruvate. Phenyllactate + NAD+ <=> Phenylpyruvate + NADH + H+ (R01370, EC 1.1.1.237). Catalysed by hydroxycarboxylate dehydrogenase B: Reut_A1498.
* Phenylpyruvate <=> L-Phenylalanine. L-Phenylalanine + 2-Oxoglutarate <=> Phenylpyruvate + L-Glutamate (R00694, EC 2.6.1.57, 2.6.1.9). Catalysed by histidinol-phosphate aminotransferase: Reut_A2574, Reut_A3110; aromatic-amino-acid transaminase: Reut_A1050, Reut_B4503.
* D-Phenylalanine => Phenylpyruvate. D-Phenylalanine + H2O + Quinone <=> Phenylpyruvate + Ammonia + Hydroquinone (R01374, EC 1.4.5.1). Catalysed by D-amino-acid dehydrogenase: Reut_A2547, Reut_A2589, Reut_B3726.
* Phenylpyruvate => 2-Hydroxyphenylacetate. Phenylpyruvate + Oxygen <=> 2-Hydroxyphenylacetate + CO2 (R01372, EC 1.13.11.27). Catalysed by 4-hydroxyphenylpyruvate dioxygenase: Reut_B4501, Reut_B5028.
* Phenylacetaldehyde <=> Phenylacetic acid. Phenylacetaldehyde + NAD+ + H2O <=> Phenylacetic acid + NADH + H+ (R02536, EC 1.2.1.39). Catalysed by phenylacetaldehyde dehydrogenase: Reut_B4074.
* D-Phenylalanine <=> Phenylpyruvate. D-Phenylalanine + 2-Oxoglutarate <=> Phenylpyruvate + D-Glutamate (R01582, EC 2.6.1.21). Catalysed by D-alanine transaminase: Reut_A2225.
* 2-Phenylacetamide => Phenylacetic acid. 2-Phenylacetamide + H2O <=> Phenylacetic acid + Ammonia (R02540, EC 3.5.1.4). Catalysed by amidase: Reut_A1619, Reut_A1658, Reut_B3768, Reut_B4073, Reut_B4143, Reut_B5142.
* L-Phenylalanine => 2-Phenylacetamide. L-Phenylalanine + Oxygen <=> 2-Phenylacetamide + CO2 (R00698, EC 1.11.1.21). Catalysed by catalase-peroxidase: Reut_A1635, Reut_A1741.
* Phenethylamine <=> Phenylacetaldehyde. Phenethylamine + Oxygen + H2O <=> Phenylacetaldehyde + Ammonia + Hydrogen peroxide (R02613, EC 1.4.3.4). Catalysed by monoamine oxidase: Reut_C6401.
* L-Phenylalanine => L-Tyrosine. Tetrahydrobiopterin + L-Phenylalanine + Oxygen <=> Dihydrobiopterin + L-Tyrosine + H2O (R01795, EC 1.14.16.1). Catalysed by phenylalanine-4-hydroxylase: Reut_A3387.
* Phenyllactate <=> Phenylpyruvate. Phenyllactate + NADP+ <=> Phenylpyruvate + NADPH + H+ (R01371, EC 1.1.1.237). Catalysed by hydroxycarboxylate dehydrogenase B: Reut_A1498.

[Modules complete in this genome]
* Trans-cinnamate degradation, trans-cinnamate => acetyl-CoA (M00545)
